AGORA2 Actinomyces bowdenii OH5050: Urea cycle
Organism: Actinomyces bowdenii OH5050
5 reactions and 8 genes.

1. N-acetylglutamate synthase (ACGS), EC 2.3.1.1
   Acetyl-CoA + L-glutamate → N-acetyl-L-glutamate(2-) + CoA + H+  (cytosol)
   Genes: Actinomyces_bowdenii_OH5050__.RAST.CDS.2464 or Actinomyces_bowdenii_OH5050__.RAST.CDS.319

2. N-acetyl-g-glutamyl-phosphate reductase (AGPR), EC 1.2.1.38
   2-acetamido-5-oxopentanoate + NADP+ + phosphate ⇌ N-acetyl-L-gamma-glutamyl phosphate(3-) + H+ + NADPH  (cytosol)
   Genes: Actinomyces_bowdenii_OH5050__.RAST.CDS.2463

3. L-Glutamate 5-Semialdehyde Dehydratase (Spontaneous) (G5SADs)
   L-Glutamate 5-semialdehyde → 1-Pyrroline-5-carboxylate + H2O + H+  (cytosol)

4. ornithine carbamoyltransferase (OCBT), EC 2.1.3.3
   Carbamoyl phosphate + Ornithine ⇌ L-citrulline + H+ + phosphate  (cytosol)
   Genes: Actinomyces_bowdenii_OH5050__.RAST.CDS.1709 or Actinomyces_bowdenii_OH5050__.RAST.CDS.2282 or Actinomyces_bowdenii_OH5050__.RAST.CDS.1440

5. Spermidine Synthase (SPMS), EC 2.5.1.16
   S-Adenosylmethioninamine + Putrescine → 5-Methylthioadenosine + H+ + Spermidine  (cytosol)
   Genes: Actinomyces_bowdenii_OH5050__.RAST.CDS.2585 or Actinomyces_bowdenii_OH5050__.RAST.CDS.2396